L-methionine biosynthesis via de novo pathway in Ruegeria conchae

Class: Amino-acid biosynthesis. Proteins placed by automatic annotation (unreviewed entries).

Sub-pathway: L-homocysteine from O-succinyl-L-homoserine
Step 1 of 1. Genes: metZ (CLV75_0181, A0A497ZSL5)
  O-succinyl-L-homoserine + hydrogen sulfide = L-homocysteine + succinate [RHEA:27826]

Sub-pathway: L-homoserine from L-aspartate
Step 1 of 3: aspartate kinase (EC 2.7.2.4). Genes: CLV75_1391 (A0A497ZPX9)
  L-aspartate + ATP = 4-phospho-L-aspartate + ADP [RHEA:23776]
Step 2 of 3: aspartate-semialdehyde dehydrogenase (EC 1.2.1.11). Genes: asd (CLV75_2969, A0A497Z5C0)
  L-aspartate 4-semialdehyde + phosphate + NADP(+) = 4-phospho-L-aspartate + NADPH + H(+) [RHEA:24284]

Sub-pathway: O-acetyl-L-homoserine from L-homoserine
Step 1 of 1: homoserine O-acetyltransferase (EC 2.3.1.31). Genes: metAA (CLV75_0375, A0A497ZXQ9)
  L-homoserine + acetyl-CoA = O-acetyl-L-homoserine + CoA [RHEA:13701]

Not placed at a step:
Other members. Genes: CLV75_1100 (A0A497ZT08)
